Organism: Afipia massiliensis. Proteins placed by automatic annotation (unreviewed entries).

Member: trehalose-phosphatase (EC 3.1.3.12). Genes: otsB (YH63_008425, A0A4U6BRR3)
  alpha,alpha-trehalose 6-phosphate + H2O = alpha,alpha-trehalose + phosphate [RHEA:23420]

Pathway: trehalose biosynthesis (glycan biosynthesis) in Afipia massiliensis.
